One subsystem of EMBL GEMs Richelia intracellularis HH01, a genome-scale metabolic model of Richelia intracellularis HH01: 47 reactions and 22 genes.
The model file names no subsystems; reactions are grouped by the subsystem or pathway that their identifiers have in BiGG, VMH, KEGG or MetaCyc, so a group may be only a fragment of its pathway.

1. 4-hydroxy-L-threonine transport
   4-Hydroxy-L-threonine [extracellular space] ⇌ 4-Hydroxy-L-threonine [periplasm]

2. 4 aminobenzoate extracellular to cytosol
   4-Aminobenzoate [extracellular space] ⇌ 4-Aminobenzoate [cytosol]

3. AMP transport inout via proton symport
   AMP [extracellular space] + H+ [extracellular space] ⇌ AMP [cytosol] + H+ [cytosol]

4. L asparagine reversible transport via proton symport
   L-Asparagine [extracellular space] + H+ [extracellular space] ⇌ L-Asparagine [cytosol] + H+ [cytosol]

5. Calcium efflux  via ABC system, EC 3.6.3, 3.6.3.8
   ATP [cytosol] + Calcium [cytosol] + H2O [cytosol] → ADP [cytosol] + H+ [cytosol] + Phosphate [cytosol] + Calcium [extracellular space]
   Genes: WP_008235726.1

6. Citrulline reversible transport via proton symport
   H+ [extracellular space] + L-Citrulline [extracellular space] ⇌ L-Citrulline [cytosol] + H+ [cytosol]

7. Chloride transport via proton antiport (2:1) (periplasm)
   H+ [cytosol] + 2 Chloride [extracellular space] ⇌ 2 Chloride [cytosol] + H+ [extracellular space]

8. Cobalt transport via ABC system
   ATP [cytosol] + H2O [cytosol] + Co2+ [extracellular space] → ADP [cytosol] + Co2+ [cytosol] + H+ [cytosol] + Phosphate [cytosol]
   Genes: WP_008233352.1 and WP_008235527.1 and WP_044304866.1

9. Dodecanoate transport via proton symport
   Dodecanoate (n-C12:0) [periplasm] + H+ [periplasm] → Dodecanoate (n-C12:0) [cytosol] + H+ [cytosol]

10. Iron (II) transport via ABC system
   ATP [cytosol] + H2O [cytosol] + Fe2+ [extracellular space] → ADP [cytosol] + Fe2+ [cytosol] + H+ [cytosol] + Phosphate [cytosol]
   Genes: WP_008234604.1

11. Ferric iron uptake, plasma membrane
   Fe3+ [extracellular space] → Fe3+ [cytosol]

12. D-fructose transport via PEP:Pyr PTS
   Phosphoenolpyruvate [cytosol] + D-Fructose [extracellular space] → D-Fructose 1-phosphate [cytosol] + Pyruvate [cytosol]

13. FUMt3
   Fumarate [cytosol] + H+ [extracellular space] → H+ [cytosol] + Fumarate [extracellular space]

14. D-galactose transport via ABC system, EC 3.6.3.17
   ATP [cytosol] + H2O [cytosol] + D-Galactose [extracellular space] → ADP [cytosol] + D-Galactose [cytosol] + H+ [cytosol] + Phosphate [cytosol]

15. D-galacturonate transport via proton symport, reversible
   D-Galacturonate [extracellular space] + H+ [extracellular space] ⇌ D-Galacturonate [cytosol] + H+ [cytosol]
   Genes: WP_081606215.1

16. D-glucuronate transport via proton symport, reversible
   D-Glucuronate [extracellular space] + H+ [extracellular space] ⇌ D-Glucuronate [cytosol] + H+ [cytosol]
   Genes: WP_081606215.1

17. Glycine transport via ABC system
   ATP [cytosol] + H2O [cytosol] + Glycine [periplasm] → ADP [cytosol] + Glycine [cytosol] + H+ [cytosol] + Phosphate [cytosol]
   Genes: (WP_008232603.1 and WP_008233978.1 and WP_008233979.1 and WP_008233980.1) or (WP_008232707.1 and WP_008233749.1 and WP_008233779.1 and WP_044304453.1 and WP_044305005.1)

18. Glycine betaine transport via ABC system
   ATP [cytosol] + H2O [cytosol] + Glycine betaine [extracellular space] → ADP [cytosol] + Glycine betaine [cytosol] + H+ [cytosol] + Phosphate [cytosol]
   Genes: (WP_008234468.1 and WP_008234472.1) or (WP_008234468.1 and WP_008234469.1 and WP_008234472.1)

19. Glycine betaine transport via proton symport, reversible
   Glycine betaine [extracellular space] + H+ [extracellular space] ⇌ Glycine betaine [cytosol] + H+ [cytosol]

20. Sn-Glycerol 3-phosphate transport via ABC system, EC 3.6.3.20
   ATP [cytosol] + H2O [cytosol] + Glycerol 3-phosphate [extracellular space] → ADP [cytosol] + Glycerol 3-phosphate [cytosol] + H+ [cytosol] + Phosphate [cytosol]

21. GMP transport inout via proton symport
   GMP [extracellular space] + H+ [extracellular space] ⇌ GMP [cytosol] + H+ [cytosol]

22. Hexadecanoate transport via proton symport
   H+ [periplasm] + Hexadecanoate (n-C16:0) [periplasm] → H+ [cytosol] + Hexadecanoate (n-C16:0) [cytosol]
   Genes: WP_044304250.1

23. Ydroxyphenylacetate transport in via proton symporter
   H+ [extracellular space] + 4-Hydroxyphenylacetate [extracellular space] ⇌ H+ [cytosol] + 4-Hydroxyphenylacetate [cytosol]

24. Isocitrate transport in via Mg complex
   H+ [extracellular space] + Magnesium [extracellular space] + Isocitrate [extracellular space] → H+ [cytosol] + Isocitrate [cytosol] + Magnesium [cytosol]

25. Inositol transport in via proton symport
   H+ [extracellular space] + Myo-Inositol [extracellular space] ⇌ H+ [cytosol] + Myo-Inositol [cytosol]

26. Malate HNa lactate antiporter
   L-Lactate [cytosol] + Sodium [cytosol] + 2 H+ [extracellular space] + L-Malate [extracellular space] → 2 H+ [cytosol] + L-Malate [cytosol] + L-Lactate [extracellular space] + Sodium [extracellular space]

27. MALTHPabc
   ATP [cytosol] + H2O [cytosol] + Maltoheptaose [extracellular space] → ADP [cytosol] + H+ [cytosol] + Maltoheptaose [cytosol] + Phosphate [cytosol]

28. Maltohexaose transport via ABC system
   ATP [cytosol] + H2O [cytosol] + Maltohexaose [extracellular space] → ADP [cytosol] + H+ [cytosol] + Maltohexaose [cytosol] + Phosphate [cytosol]

29. MAN1P transport inout via proton symport
   H+ [extracellular space] + D-Mannose 1-phosphate [extracellular space] ⇌ H+ [cytosol] + D-Mannose 1-phosphate [cytosol]

30. MAN6P transport inout via proton symport
   H+ [extracellular space] + D-Mannose 6-phosphate [extracellular space] ⇌ H+ [cytosol] + D-Mannose 6-phosphate [cytosol]

31. Magnesium transport in/out via permease (no H+)
   Magnesium [extracellular space] → Magnesium [cytosol]
   Genes: WP_008234359.1

32. Nitrate transport in via proton symport
   H+ [extracellular space] + Nitrate [extracellular space] → H+ [cytosol] + Nitrate [cytosol]

33. O-antigen unit (O5) translocase
   H+ [periplasm] + Undecaprenyl diphosphate galactose-rhamnose-mannose-abequose-acetyl [cytosol] → H+ [cytosol] + Undecaprenyl diphosphate galactose-rhamnose-mannose-abequose-acetyl [periplasm]

34. O-antigen unit (O5) translocase
   Undecaprenyl diphosphate galactose-rhamnose-mannose-abequose-acetyl [periplasm] → Undecaprenyl diphosphate galactose-rhamnose-mannose-abequose-acetyl [extracellular space]

35. Octadecanoate transport via proton symport
   H+ [periplasm] + Octadecanoate (n-C18:0) [periplasm] → H+ [cytosol] + Octadecanoate (n-C18:0) [cytosol]

36. Octadecenoate transport via proton symport
   H+ [periplasm] + Octadecenoate (n-C18:1) [periplasm] → H+ [cytosol] + Octadecenoate (n-C18:1) [cytosol]

37. Phosphate transport via ABC system, EC 3.6.3.27
   ATP [cytosol] + H2O [cytosol] + Phosphate [extracellular space] → ADP [cytosol] + H+ [cytosol] + 2 Phosphate [cytosol]
   Genes: WP_008231592.1

38. L-proline transport via ABC system
   ATP [cytosol] + H2O [cytosol] + L-Proline [extracellular space] → ADP [cytosol] + H+ [cytosol] + Phosphate [cytosol] + L-Proline [cytosol]
   Genes: WP_008234468.1 and WP_008234472.1

39. L-serine transport via ABC system (periplasm)
   ATP [cytosol] + H2O [cytosol] + L-Serine [periplasm] → ADP [cytosol] + H+ [cytosol] + Phosphate [cytosol] + L-Serine [cytosol]
   Genes: WP_008232707.1 and WP_008233749.1 and WP_008233779.1 and WP_044304453.1 and WP_044305005.1

40. Sulfate transport in via proton symport
   H+ [extracellular space] + Sulfate [extracellular space] → H+ [cytosol] + Sulfate [cytosol]
   Genes: WP_008235708.1

41. Sulfur diffusion
   Sulfur [extracellular space] ⇌ Sulfur [cytosol]
   Genes: none (spontaneous)

42. L tryptophan reversible transport via proton symport
   H+ [extracellular space] + L-Tryptophan [extracellular space] ⇌ H+ [cytosol] + L-Tryptophan [cytosol]

43. Tetradecanoate transport via proton symport
   H+ [periplasm] + Tetradecanoate (n-C14:0) [periplasm] → H+ [cytosol] + Tetradecanoate (n-C14:0) [cytosol]

44. L tyrosine reversible transport via proton symport
   H+ [extracellular space] + L-Tyrosine [extracellular space] ⇌ H+ [cytosol] + L-Tyrosine [cytosol]

45. UMP transport in via proton symport
   H+ [extracellular space] + UMP [extracellular space] ⇌ H+ [cytosol] + UMP [cytosol]

46. L valine reversible transport via proton symport
   H+ [extracellular space] + L-Valine [extracellular space] ⇌ H+ [cytosol] + L-Valine [cytosol]

47. Zinc transport via ABC system, EC 3.6.3.5
   ATP [cytosol] + H2O [cytosol] + Zinc [extracellular space] → ADP [cytosol] + H+ [cytosol] + Phosphate [cytosol] + Zinc [cytosol]

Subsystem: Transport